Siroheme biosynthesis in Candidatus Thiomargarita nelsonii

Class: Porphyrin-containing compound metabolism. Proteins placed by automatic annotation (unreviewed entries).

Sub-pathway: precorrin-2 from uroporphyrinogen III
Step 1 of 1: uroporphyrinogen-III C-methyltransferase (EC 2.1.1.107); sirohydrochlorin ferrochelatase (EC 4.99.1.4); precorrin-2 dehydrogenase (EC 1.3.1.76). Genes: cysG (PN36_26075, A0A0A6PMR1)
  uroporphyrinogen III + 2 S-adenosyl-L-methionine = precorrin-2 + 2 S-adenosyl-L-homocysteine + H(+) [RHEA:32459]
  siroheme + 2 H(+) = sirohydrochlorin + Fe(2+) [RHEA:24360]
  precorrin-2 + NAD(+) = sirohydrochlorin + NADH + 2 H(+) [RHEA:15613]
